Pyridoxine 5'-phosphate biosynthesis in Streptomyces violaceus subsp. violarus

Class: Cofactor biosynthesis. Proteins placed by automatic annotation (unreviewed entries).

Sub-pathway: pyridoxine 5'-phosphate from D-erythrose 4-phosphate
Step 3 of 5: phosphoserine transaminase (EC 2.6.1.52). Genes: serC (FHS41_006545, A0A7W4ZWH6)
  O-phospho-L-serine + 2-oxoglutarate = 3-phosphooxypyruvate + L-glutamate [RHEA:14329]
  4-(phosphooxy)-L-threonine + 2-oxoglutarate = (R)-3-hydroxy-2-oxo-4-phosphooxybutanoate + L-glutamate [RHEA:16573]
